# Valine, leucine and isoleucine degradation - Actinacidiphila reveromycinica
KEGG pathway arev00280
Organism: Actinacidiphila reveromycinica (Prokaryotes > Bacteria > Actinomycetota > Actinacidiphila)
Projected from a reference pathway through KEGG orthologs, so not all of it need apply to this organism.
Class: Metabolism > Amino acid metabolism

Propanoyl-CoA metabolism, propanoyl-CoA => succinyl-CoA (module M00741, complete in this genome)
Step 1: Propanoyl-CoA => (S)-Methylmalonyl-CoA. ATP + Propanoyl-CoA + HCO3- <=> ADP + Orthophosphate + (S)-Methylmalonyl-CoA (R01859, EC 6.4.1.3). Catalysed by propionyl-CoA carboxylase beta subunit: RVR_1749; acetyl-CoA/propionyl-CoA/long-chain acyl-CoA carboxylase, biotin carboxylase, biotin carboxyl carrier protein: RVR_6459; propionyl-CoA/long-chain acyl-CoA carboxylase carboxyl transferase subunit: RVR_6465; acyl-CoA carboxylase epsilon subunit: accE (RVR_6464).
Step 2: (S)-Methylmalonyl-CoA <=> (R)-Methylmalonyl-CoA. (R)-Methylmalonyl-CoA <=> (S)-Methylmalonyl-CoA (R02765, EC 5.1.99.1). Catalysed by methylmalonyl-CoA/ethylmalonyl-CoA epimerase: RVR_7217.
Step 3: (R)-Methylmalonyl-CoA <=> Succinyl-CoA (R00833, EC 5.4.99.2). Catalysed by methylmalonyl-CoA mutase: RVR_652, RVR_654.

Leucine degradation, leucine => acetoacetate + acetyl-CoA (module M00036, partly present)
Step 1: L-Leucine <=> 4-Methyl-2-oxopentanoate. L-Leucine + 2-Oxoglutarate <=> 4-Methyl-2-oxopentanoate + L-Glutamate (R01090, EC 2.6.1.42). Catalysed by branched-chain amino acid aminotransferase: RVR_1186, RVR_7440, RVR_9523.
Step 2: 4-Methyl-2-oxopentanoate + Enzyme N6-(lipoyl)lysine => [Dihydrolipoyllysine-residue (2-methylpropanoyl)transferase] S-(3-methylbutanoyl)dihydrolipoyllysine. 4-Methyl-2-oxopentanoate + Thiamin diphosphate <=> 3-Methyl-1-hydroxybutyl-ThPP + CO2 (R07601, EC 1.2.4.4). Catalysed by 2-oxoisovalerate dehydrogenase E1 component subunit alpha: RVR_5102, RVR_5125; 2-oxoisovalerate dehydrogenase E1 component subunit beta: RVR_5103, RVR_5126. Then: 3-Methyl-1-hydroxybutyl-ThPP + Enzyme N6-(lipoyl)lysine <=> [Dihydrolipoyllysine-residue (2-methylpropanoyl)transferase] S-(3-methylbutanoyl)dihydrolipoyllysine + Thiamin diphosphate (R07602, EC 1.2.4.4). Catalysed by 2-oxoisovalerate dehydrogenase E1 component subunit alpha: RVR_5102, RVR_5125; 2-oxoisovalerate dehydrogenase E1 component subunit beta: RVR_5103, RVR_5126.
Step 3: [Dihydrolipoyllysine-residue (2-methylpropanoyl)transferase] S-(3-methylbutanoyl)dihydrolipoyllysine => 3-Methylbutanoyl-CoA + Enzyme N6-(dihydrolipoyl)lysine. 3-Methylbutanoyl-CoA + Enzyme N6-(dihydrolipoyl)lysine <=> CoA + [Dihydrolipoyllysine-residue (2-methylpropanoyl)transferase] S-(3-methylbutanoyl)dihydrolipoyllysine (R04097, EC 2.3.1.168). Catalysed by 2-oxoisovalerate dehydrogenase E2 component (dihydrolipoyl transacylase): RVR_5104, RVR_5128.
Step 4: Enzyme N6-(dihydrolipoyl)lysine => Enzyme N6-(lipoyl)lysine. Enzyme N6-(dihydrolipoyl)lysine + NAD+ <=> Enzyme N6-(lipoyl)lysine + NADH + H+ (R07618, EC 1.8.1.4). Catalysed by dihydrolipoyl dehydrogenase: RVR_2353.
Step 5: From the product of step 3: 3-Methylbutanoyl-CoA => 3-Methylcrotonyl-CoA. 3-Methylbutanoyl-CoA + FAD <=> 3-Methylcrotonyl-CoA + FADH2 (R04095, EC 1.3.8.7). Catalysed by acyl-CoA dehydrogenase: RVR_1758.
Step 6: 3-Methylcrotonyl-CoA => 3-Methylglutaconyl-CoA. ATP + 3-Methylcrotonyl-CoA + HCO3- <=> ADP + Orthophosphate + 3-Methylglutaconyl-CoA (R04138, EC 6.4.1.4). Catalysed by 3-methylcrotonyl-CoA carboxylase alpha subunit: RVR_3318; 3-methylcrotonyl-CoA carboxylase beta subunit: RVR_3317.
Step 7: 3-Methylglutaconyl-CoA <=> (S)-3-Hydroxy-3-methylglutaryl-CoA. Reaction R02085. No gene is listed for this step.
Step 8: (S)-3-Hydroxy-3-methylglutaryl-CoA => Acetoacetate. (S)-3-Hydroxy-3-methylglutaryl-CoA <=> Acetyl-CoA + Acetoacetate (R01360, EC 4.1.3.4). Catalysed by hydroxymethylglutaryl-CoA lyase: RVR_3319.

Further reactions
L-Leucine <=> 4-Methyl-2-oxopentanoate. L-Leucine + H2O + NAD+ <=> 4-Methyl-2-oxopentanoate + Ammonia + NADH + H+ (R01088, EC 1.4.1.9). Catalysed by leucine dehydrogenase: RVR_8830.
3-Methyl-2-oxobutanoic acid + Thiamin diphosphate => 2-Methyl-1-hydroxypropyl-ThPP. 3-Methyl-2-oxobutanoic acid + Thiamin diphosphate <=> 2-Methyl-1-hydroxypropyl-ThPP + CO2 (R07599, EC 1.2.4.4). Catalysed by 2-oxoisovalerate dehydrogenase E1 component subunit alpha: RVR_5102, RVR_5125; 2-oxoisovalerate dehydrogenase E1 component subunit beta: RVR_5103, RVR_5126.
2-Methyl-1-hydroxypropyl-ThPP + Enzyme N6-(lipoyl)lysine <=> [Dihydrolipoyllysine-residue (2-methylpropanoyl)transferase] S-(2-methylpropanoyl)dihydrolipoyllysine + Thiamin diphosphate (R07600, EC 1.2.4.4). Catalysed by 2-oxoisovalerate dehydrogenase E1 component subunit alpha: RVR_5102, RVR_5125; 2-oxoisovalerate dehydrogenase E1 component subunit beta: RVR_5103, RVR_5126.
(S)-3-Methyl-2-oxopentanoic acid + Thiamin diphosphate => 2-Methyl-1-hydroxybutyl-ThPP. (S)-3-Methyl-2-oxopentanoic acid + Thiamin diphosphate <=> 2-Methyl-1-hydroxybutyl-ThPP + CO2 (R07603, EC 1.2.4.4). Catalysed by 2-oxoisovalerate dehydrogenase E1 component subunit alpha: RVR_5102, RVR_5125; 2-oxoisovalerate dehydrogenase E1 component subunit beta: RVR_5103, RVR_5126.
Enzyme N6-(lipoyl)lysine + 2-Methyl-1-hydroxybutyl-ThPP => [Dihydrolipoyllysine-residue (2-methylpropanoyl)transferase] S-(2-methylbutanoyl)dihydrolipoyllysine + Thiamin diphosphate. 2-Methyl-1-hydroxybutyl-ThPP + Enzyme N6-(lipoyl)lysine <=> [Dihydrolipoyllysine-residue (2-methylpropanoyl)transferase] S-(2-methylbutanoyl)dihydrolipoyllysine + Thiamin diphosphate (R07604, EC 1.2.4.4). Catalysed by 2-oxoisovalerate dehydrogenase E1 component subunit alpha: RVR_5102, RVR_5125; 2-oxoisovalerate dehydrogenase E1 component subunit beta: RVR_5103, RVR_5126.
[Dihydrolipoyllysine-residue (2-methylpropanoyl)transferase] S-(2-methylbutanoyl)dihydrolipoyllysine => (S)-2-Methylbutanoyl-CoA + Enzyme N6-(dihydrolipoyl)lysine. (S)-2-Methylbutanoyl-CoA + Enzyme N6-(dihydrolipoyl)lysine <=> CoA + [Dihydrolipoyllysine-residue (2-methylpropanoyl)transferase] S-(2-methylbutanoyl)dihydrolipoyllysine (R03174, EC 2.3.1.168). Catalysed by 2-oxoisovalerate dehydrogenase E2 component (dihydrolipoyl transacylase): RVR_5104, RVR_5128.
(S)-2-Methylbutanoyl-CoA => 2-Methylbut-2-enoyl-CoA. (S)-2-Methylbutanoyl-CoA + Acceptor <=> 2-Methylbut-2-enoyl-CoA + Reduced acceptor (R03172, EC 1.3.8.5, 1.3.8.7). Catalysed by acyl-CoA dehydrogenase: RVR_1758; short-chain 2-methylacyl-CoA dehydrogenase: RVR_3321.
2-Methylbut-2-enoyl-CoA => (2S,3S)-3-Hydroxy-2-methylbutanoyl-CoA. (2S,3S)-3-Hydroxy-2-methylbutanoyl-CoA <=> 2-Methylbut-2-enoyl-CoA + H2O (R04204, EC 4.2.1.17). Catalysed by enoyl-CoA hydratase: RVR_7286; 3-hydroxyacyl-CoA dehydrogenase / enoyl-CoA hydratase / 3-hydroxybutyryl-CoA epimerase: RVR_9135.
(2S,3S)-3-Hydroxy-2-methylbutanoyl-CoA <=> 2-Methylacetoacetyl-CoA. (2S,3S)-3-Hydroxy-2-methylbutanoyl-CoA + NAD+ <=> 2-Methylacetoacetyl-CoA + NADH + H+ (R04203, EC 1.1.1.35). Catalysed by 3-hydroxyacyl-CoA dehydrogenase / enoyl-CoA hydratase / 3-hydroxybutyryl-CoA epimerase: RVR_9135.
2-Methylacetoacetyl-CoA => Propanoyl-CoA + Acetyl-CoA. Propanoyl-CoA + Acetyl-CoA <=> CoA + 2-Methylacetoacetyl-CoA (R00927, EC 2.3.1.16). Catalysed by acetyl-CoA acyltransferase: RVR_7949.
Acetyl-CoA <=> Acetoacetyl-CoA. 2 Acetyl-CoA <=> CoA + Acetoacetyl-CoA (R00238, EC 2.3.1.16, 2.3.1.9). Catalysed by acetyl-CoA C-acetyltransferase: RVR_3645, RVR_6013, RVR_7218, RVR_8704, RVR_9133; acetyl-CoA acyltransferase: RVR_7949.
Acetyl-CoA + Acetoacetyl-CoA => (S)-3-Hydroxy-3-methylglutaryl-CoA. (S)-3-Hydroxy-3-methylglutaryl-CoA + CoA <=> Acetyl-CoA + H2O + Acetoacetyl-CoA (R01978, EC 2.3.3.10). Catalysed by hydroxymethylglutaryl-CoA synthase: fur14 (RVR_4143).
[Dihydrolipoyllysine-residue (2-methylpropanoyl)transferase] S-(2-methylpropanoyl)dihydrolipoyllysine => 2-Methylpropanoyl-CoA + Enzyme N6-(dihydrolipoyl)lysine. 2-Methylpropanoyl-CoA + Enzyme N6-(dihydrolipoyl)lysine <=> CoA + [Dihydrolipoyllysine-residue (2-methylpropanoyl)transferase] S-(2-methylpropanoyl)dihydrolipoyllysine (R02662, EC 2.3.1.168). Catalysed by 2-oxoisovalerate dehydrogenase E2 component (dihydrolipoyl transacylase): RVR_5104, RVR_5128.
2-Methylpropanoyl-CoA => 2-Methylprop-2-enoyl-CoA. 2-Methylpropanoyl-CoA + Acceptor <=> 2-Methylprop-2-enoyl-CoA + Reduced acceptor (R02661, EC 1.3.8.5, 1.3.8.7). Catalysed by acyl-CoA dehydrogenase: RVR_1758; short-chain 2-methylacyl-CoA dehydrogenase: RVR_3321.
2-Methylprop-2-enoyl-CoA => (S)-3-Hydroxyisobutyryl-CoA. 2-Methylprop-2-enoyl-CoA + H2O <=> (S)-3-Hydroxyisobutyryl-CoA (R04224, EC 4.2.1.17). Catalysed by enoyl-CoA hydratase: RVR_7286; 3-hydroxyacyl-CoA dehydrogenase / enoyl-CoA hydratase / 3-hydroxybutyryl-CoA epimerase: RVR_9135.
(S)-3-Hydroxyisobutyrate <=> (S)-Methylmalonate semialdehyde. (S)-3-Hydroxyisobutyrate + NAD+ <=> (S)-Methylmalonate semialdehyde + NADH + H+ (R05066, EC 1.1.1.31). Catalysed by 3-hydroxyisobutyrate dehydrogenase: RVR_2851, RVR_4629.
(S)-Methylmalonate semialdehyde => Methylmalonate. (S)-Methylmalonate semialdehyde + NAD+ + H2O <=> Methylmalonate + NADH + H+ (R03869, EC 1.2.1.3). Catalysed by aldehyde dehydrogenase (NAD+): RVR_1777, RVR_6442, RVR_8780.
3-Methylcrotonyl-CoA <=> 3-Hydroxyisovaleryl-CoA. 3-Hydroxyisovaleryl-CoA <=> 3-Methylcrotonyl-CoA + H2O (R04137, EC 4.2.1.17). Catalysed by enoyl-CoA hydratase: RVR_7286; 3-hydroxyacyl-CoA dehydrogenase / enoyl-CoA hydratase / 3-hydroxybutyryl-CoA epimerase: RVR_9135.
Acetoacetate <=> Acetoacetyl-CoA. Succinyl-CoA + Acetoacetate <=> Succinate + Acetoacetyl-CoA (R00410, EC 2.8.3.5). Catalysed by 3-oxoacid CoA-transferase subunit A: RVR_1695; 3-oxoacid CoA-transferase subunit B: RVR_1692.
Acetoacetate => Acetoacetyl-CoA. ATP + Acetoacetate + CoA <=> AMP + Diphosphate + Acetoacetyl-CoA (R01357, EC 6.2.1.16). Catalysed by acetoacetyl-CoA synthetase: RVR_9355.
L-Valine <=> 3-Methyl-2-oxobutanoic acid. L-Valine + 2-Oxoglutarate <=> 3-Methyl-2-oxobutanoic acid + L-Glutamate (R01214, EC 2.6.1.42). Catalysed by branched-chain amino acid aminotransferase: RVR_1186, RVR_7440, RVR_9523.
L-Valine <=> 3-Methyl-2-oxobutanoic acid. L-Valine + H2O + NAD+ <=> 3-Methyl-2-oxobutanoic acid + Ammonia + NADH + H+ (R01434, EC 1.4.1.23, 1.4.1.9). Catalysed by leucine dehydrogenase: RVR_8830; valine dehydrogenase (NAD+): RVR_4331.
2-Methyl-3-oxopropanoate => Propanoyl-CoA. 2-Methyl-3-oxopropanoate + CoA + NAD+ <=> Propanoyl-CoA + CO2 + NADH + H+ (R00922, EC 1.2.1.27). Catalysed by malonate-semialdehyde dehydrogenase (acetylating) / methylmalonate-semialdehyde dehydrogenase: RVR_7593.
L-Isoleucine <=> (S)-3-Methyl-2-oxopentanoic acid. L-Isoleucine + 2-Oxoglutarate <=> (S)-3-Methyl-2-oxopentanoic acid + L-Glutamate (R02199, EC 2.6.1.42). Catalysed by branched-chain amino acid aminotransferase: RVR_1186, RVR_7440, RVR_9523.
L-3-Aminoisobutanoate <=> (S)-Methylmalonate semialdehyde. L-3-Aminoisobutanoate + 2-Oxoglutarate <=> (S)-Methylmalonate semialdehyde + L-Glutamate (R04188, EC 2.6.1.22). Catalysed by 4-aminobutyrate aminotransferase / (S)-3-amino-2-methylpropionate transaminase / 5-aminovalerate transaminase: RVR_7597.

Compounds on the reference map, across all species
Acetyl-CoA; Thiamin diphosphate; Succinyl-CoA; Propanoyl-CoA; L-Leucine; 3-Methyl-2-oxobutanoic acid; Acetoacetate; L-Valine; 4-Methyl-2-oxopentanoate; Acetoacetyl-CoA; 2-Methyl-3-oxopropanoate; (S)-3-Hydroxy-3-methylglutaryl-CoA; L-Isoleucine; 2-Methylpropanoyl-CoA; (S)-3-Methyl-2-oxopentanoic acid; (S)-Methylmalonyl-CoA; (R)-3-Amino-2-methylpropanoate; (R)-Methylmalonyl-CoA; Methylmalonate; 3-Methylbutanoyl-CoA; 3-Methylcrotonyl-CoA; 3-Methylglutaconyl-CoA; L-3-Aminoisobutanoate; 2-Methylacetoacetyl-CoA; 2-Methylbut-2-enoyl-CoA; 2-Methylprop-2-enoyl-CoA; (2S,3S)-3-Hydroxy-2-methylbutanoyl-CoA; Branched chain fatty acid; 3-Hydroxyisovaleryl-CoA; (S)-3-Hydroxyisobutyryl-CoA; (S)-3-Hydroxyisobutyrate; (S)-Methylmalonate semialdehyde; Enzyme N6-(lipoyl)lysine; Enzyme N6-(dihydrolipoyl)lysine; 3-Methyl-1-hydroxybutyl-ThPP; [Dihydrolipoyllysine-residue (2-methylpropanoyl)transferase] S-(3-methylbutanoyl)dihydrolipoyllysine; 2-Methyl-1-hydroxypropyl-ThPP; [Dihydrolipoyllysine-residue (2-methylpropanoyl)transferase] S-(2-methylpropanoyl)dihydrolipoyllysine; 2-Methyl-1-hydroxybutyl-ThPP; [Dihydrolipoyllysine-residue (2-methylpropanoyl)transferase] S-(2-methylbutanoyl)dihydrolipoyllysine; (S)-2-Methylbutanoyl-CoA; 3-Hydroxyisovalerate

Modules complete in this genome
Propanoyl-CoA metabolism, propanoyl-CoA => succinyl-CoA (M00741)

Related pathways
Citrate cycle (TCA cycle); Pyrimidine metabolism; Valine, leucine and isoleucine biosynthesis; Propanoate metabolism; Terpenoid backbone biosynthesis; Biosynthesis of type II polyketide backbone
